A KEGG organism pathway
Organism: Microbacterium plantarum (Prokaryotes > Bacteria > Actinomycetota > Microbacterium)
Derived from the reference map by orthology, which does not show that the pathway is active here.
Only part of this genome's gene assignments is listed here.

## Genes
- rnc (VC184_06985): ribonuclease III [K03685; EC 3.1.26.3]
- orn (VC184_07290): oligoribonuclease [K13288; EC 3.1.-.-]

The pathway described above: Ribosome biogenesis in eukaryotes - Microbacterium plantarum
KEGG pathway mpln03008
Class: Genetic Information Processing > Translation

Ribosomes are the cellular factories responsible for making proteins. In eukaryotes, ribosome biogenesis involves the production and correct assembly of four rRNAs and about 80 ribosomal proteins. It requires hundreds of factors not present in the mature particle. In the absence of these proteins, ribosome biogenesis is stalled and cell growth is terminated even under optimal growth conditions. The primary pre-rRNA transcript is assembled into the 90S pre-ribosome, which contains both 40S and 60S assembly factors. Within this complex, the pre-rRNA is cleaved. pre-60S ribosomes are subjected to several sequential processing steps in the nucleoplasm involving numerous assembly intermediates before it is exported to the cytoplasm and matured into the 60S ribosomal subunit. The pre-40S ribosome is matured to the small ribosomal subunit in the cytoplasm by cleavage.
